L-lysine degradation via saccharopine pathway in Colletotrichum higginsianum IMI 349063

Class: Amino-acid degradation. Proteins placed by automatic annotation (unreviewed entries).

Other members. Genes: CH63R_00274 (H1UWV4), CH63R_01108 (H1VH48)
